Wnt signaling pathway - Ictalurus furcatus (blue catfish)
KEGG pathway ifu04310
Organism: Ictalurus furcatus (blue catfish) (Eukaryotes > Animals > Fishes > Siluriformes)
Projected from a reference pathway through KEGG orthologs, so not all of it need apply to this organism.
Class: Environmental Information Processing > Signal transduction

Interactions and regulation (reference wiring, genes placed by orthology)
* rspo1/rspo2 is linked to lgr4/lgr6/128623091 [LGR5] (relation type not given).
* rspo1/rspo2 inhibits 128603925 [RNF43] and znrf3.
* znrf3 inhibits fzd2 group (fzd2, fzd3a, fzd3b, fzd4, fzd5, fzd8a, fzd6, fzd7a, fzd7b, fzd9a, fzd9b, fzd10).
* fzd2 group acts indirectly on dvl3a group (dvl3a, dvl2, dvl1a, 128606525 [DVL]).
* dvl3a group inhibits gsk3bb/gsk3ba.
* dvl3a group binds csnk2a1 group (csnk2a1, csnk2a2b, csnk2a2a, csnk2a4, csnk2b, zgc:86598).
* gsk3bb/gsk3ba binds gbp.
* gsk3bb/gsk3ba inhibits ctnnb1/128623880 [CTNNB1] by phosphorylation.
* gbp binds dvl3a group.
* ctnnb1/128623880 [CTNNB1] activates tcf7 group (tcf7, tcf7l1b, tcf7l2, lef1).
* tcf7 group induces expression of myca/mycb, jun/june/128610446 [JUN], fosl1a, ccnd1 group (ccnd1, ccnd2a, ccnd2b, ccnd3) and ppardb/pparda.
* 128603925 [RNF43] inhibits fzd2 group.
* porcnl/porcn activates wnt2 group (wnt2, wnt2bb, wnt2ba, wnt3a, wnt3, wnt4b, wnt4, wnt5a, wnt5b, wnt6b, wnt6a, wnt7bb, wnt7ab, wnt7ba, wnt7aa, wnt8b, wnt9b, wnt9a, wnt10a, wnt10b, wnt11, wnt16, wnt1, 128611154 [WNT8], 128611157 [WNT8]).
* wnt2 group activates fzd2 group and lrp6.
* lrp6 binds fzd2 group.
* dand5 inhibits wnt2 group.
* notum1b/notum2 inhibits wnt2 group.
* serpinf1 inhibits lrp6.
* sfrp1a group (sfrp1a, sfrp1b, frzb, sfrp5) inhibits wnt2 group and fzd2 group.
* cxxc4/128619564 [IDAX] inhibits dvl3a group.
* prkacaa group (prkacaa, prkacab, prkacbb, prkacba) binds psen1.
* prkacaa group inhibits gsk3bb/gsk3ba.
* prkacaa group phosphorylates ctnnb1/128623880 [CTNNB1].
* psen1 activates ctnnb1/128623880 [CTNNB1].
* csnk1a1 binds axin1 group (axin1, axin2, 128601849 [AXIN1], 128615330 [AXIN2]) and ctnnb1/128623880 [CTNNB1].
* axin1 group binds csnk1e, dvl3a group, gsk3bb/gsk3ba, apc2/apc and ctnnb1/128623880 [CTNNB1].
* apc2/apc binds ctnnb1/128623880 [CTNNB1] and dvl3a group.
* lzts2a/lzts2b inhibits ctnnb1/128623880 [CTNNB1].
* map3k7 phosphorylates nlk1/nlk2.
* nlk1/nlk2 inhibits tcf7 group by phosphorylation.
* chd8 inhibits ctnnb1/128623880 [CTNNB1].
* ruvbl1 binds tcf7 group and ctnnb1/128623880 [CTNNB1].
* smad10b group (smad10b, smad10a, smad4a, smad4b) activates tcf7 group.
* crebbpa group (crebbpa, ep300b, ep300a, crebbpb) binds tcf7 group.
* wif1 inhibits wnt2 group.
* dkk1a group (dkk1a, dkk2, dkk1b, 128607367 [DKK1_2_4], 128618921 [DKK1_2_4]) inhibits lrp6.
* sost inhibits lrp6.
* bambia/bambib activates lrp6 and fzd2 group by binding.
* bambia/bambib activates dvl3a group.
* 128613739 [APCDD1] inhibits wnt2 group and lrp6.
* nkd2b/nkd1 activates dvl3a group.
* nkd2b/nkd1 inhibits dvl3a group.
* dvl3a group acts indirectly on rac1b group (rac1b, rac2, rac3a, 128617004 [RAC1]).
* dvl3a group binds vangl1/vangl2/128601754 [VANGL] and prickle3 group (prickle3, prickle2a, prickle1a, prickle2b).
* prickle3 group binds vangl1/vangl2/128601754 [VANGL].
* rac1b group activates mapk8a group (mapk8a, mapk8b, mapk10, mapk9).
* senp2 inhibits dvl3a group.
* tp53 acts indirectly on siah1.
* siah1 binds cacybp and ctnnb1/128623880 [CTNNB1].
* cacybp binds skp1.
* skp1 binds tbl1xr1b/tbl1xr1a.
* tbl1xr1b/tbl1xr1a binds apc2/apc.
* tbl1xr1b/tbl1xr1a ubiquitinates ctnnb1/128623880 [CTNNB1].
* apc2/apc binds skp1.
* fbxw11a/fbxw11b ubiquitinates ctnnb1/128623880 [CTNNB1].
* fbxw11a/fbxw11b binds skp1.
* skp1 binds cul1b/cul1a.
* cul1b/cul1a binds rbx1/128622163 [RBX1].
* ctnnbip1 inhibits ctnnb1/128623880 [CTNNB1].
* mcc inhibits ccar2.
* ccar2 inhibits sirt1.
* sirt1 inhibits ctnnb1/128623880 [CTNNB1].
* sox17 inhibits tcf7 group.
* ctbp2a/128611860 [CTBP]/128611889 [CTBP] inhibits tcf7 group.
* tle3b group (tle3b, tle3a, tle2a, tle2b) inhibits tcf7 group.
* ctnnd2a/ctnnd2b inhibits tcf7 group.
* rhocb group (rhocb, rhoab, rhoaa, rhoca, rhoac, 128624840 [RHOA]) acts indirectly on mapk8a group.
* rhocb group dissociates from daam1b/daam2/daam1a.
* rhocb group activates rock2a/128621366 [ROCK2].
* daam1b/daam2/daam1a binds dvl3a group.
* wnt11 activates fzd2 group.
* fzd2 group binds gpc4, ror1/ror2 and ryk.
* invs binds dvl3a group.
* wnt5a/wnt5b activates fzd2 group.
* fzd2 group acts indirectly on plcb1l group (plcb1l, plcb3, plcb4a, plcb2, 128601576 [PLCB], 128612233 [PLCB]).
* plcb1l group is linked to camk2b1 group (camk2b1, camk2d2, camk2g2, camk2d1, camk2g1, camk2b2, camk2a), ppp3cb group (ppp3cb, ppp3ccb, ppp3ca, ppp3cca, ppp3r1b, ppp3r1a, 128609962 [PPP3C]) and prkcaa group (prkcaa, prkcab, prkcba, prkcbb, prkcg) via Calcium cation.
* ppp3cb group dephosphorylates nfatc1 group (nfatc1, nfatc2a, nfatc3a, nfatc3b, nfatc4, 128623962 [NFATC1], 128614834 [NFATC2]).

Genes
* porcnl (128607848): porcupine O-acyltransferase like isoform X1 [K00181; EC 2.3.1.250]
* porcn (128607956): protein-serine O-palmitoleoyltransferase porcupine [K00181; EC 2.3.1.250]
* wnt2 (128606728): protein Wnt-2 [K00182]
* wnt2bb (128608003): wingless-type MMTV integration site family, member 2Bb [K00182]
* wnt2ba (128614512): wingless-type MMTV integration site family, member 2Ba [K00182]
* wnt3a (128610584): protein Wnt-3a [K00312]
* wnt3 (128616654): proto-oncogene Wnt-3 [K00312]
* wnt4b (128617689): wingless-type MMTV integration site family, member 4b [K00408]
* wnt4 (128625114): protein Wnt-4a [K00408]
* wnt5a (128607658): protein Wnt-5a [K00444]
* wnt5b (128623665): protein Wnt-5b [K00444]
* wnt6b (128608433): protein Wnt-6 isoform X1 [K00445]
* wnt6a (128616173): protein Wnt-6 [K00445]
* wnt7bb (128618153): protein Wnt-7b isoform X1 [K00572]
* wnt7ab (128619718): protein Wnt-7a [K00572]
* wnt7ba (128623325): protein Wnt-7b [K00572]
* wnt7aa (128625194): wingless-type MMTV integration site family, member 7Aa [K00572]
* wnt8b (128605660): protein Wnt-8b [K00714]
* 128611154: protein Wnt-8a-like isoform X1 [K00714]
* 128611157: protein Wnt-8-like isoform X1 [K00714]
* wnt9b (128602544): protein Wnt-9b [K01064]
* wnt9a (128610585): protein Wnt-9a [K01064]
* wnt10a (128608432): protein Wnt-10a isoform X1 [K01357]
* wnt10b (128619701): protein Wnt-10b [K01357]
* wnt11 (128620594): protein Wnt-11 isoform X1 [K01384]
* wnt16 (128623077): protein Wnt-16 [K01558]
* dand5 (128602067): cerberus 1 [K01645]
* wif1 (128623573): WNT inhibitory factor 1 [K01691]
* apc2 (128613914): adenomatous polyposis coli protein 2 [K02085]
* apc (128620284): adenomatous polyposis coli protein [K02085]
* ctnnb1 (128611362): catenin beta-1 isoform X1 [K02105]
* 128623880: catenin beta-1-like [K02105]
* axin1 (128600388): axin 1 [K02157]
* 128601849: axin 1 [K02157]
* dkk1a (128604989): dickkopf 1/2/4 [K02165]
* dkk2 (128606030): dickkopf 1/2/4 [K02165]
* 128607367: dickkopf 1/2/4 [K02165]
* dkk1b (128617535): dickkopf 1/2/4 [K02165]
* 128618921: dickkopf 1/2/4 [K02165]
* sfrp1a (128599046): secreted frizzled-related protein 1 [K02166]
* sfrp1b (128620812): secreted frizzled-related protein 1 [K02166]
* sfrp5 (128605616): secreted frizzled-related protein 5 [K02222]
* fzd2 (128602981): frizzled-2 [K02235]
* fzd3a (128600881): frizzled-3a [K02329]
* fzd3b (128613224): frizzled-3b isoform X1 [K02329]
* 128606525: segment polarity protein dishevelled homolog DVL-3 [K02353]
* dvl3a (128609787): segment polarity protein dishevelled homolog DVL-3a [K02353]
* dvl2 (128610166): segment polarity protein dishevelled homolog DVL-2 [K02353]
* dvl1a (128619797): segment polarity protein dishevelled homolog DVL-1 [K02353]
* fzd4 (128621631): frizzled-4 [K02354]
* fzd5 (128608724): frizzled-5 [K02375]
* fzd8a (128614780): frizzled-8a [K02375]
* fzd6 (128599675): frizzled-6 isoform X1 [K02376]
* fzd7a (128608964): frizzled-7a [K02432]
* fzd7b (128616100): frizzled-7b [K02432]
* tcf7 (128621996): transcription factor 7 isoform X1 [K02620]
* prkcaa (128615331): protein kinase C, alpha, a [K02677; EC 2.7.11.13]
* prkcab (128625389): protein kinase C alpha type isoform X1 [K02677; EC 2.7.11.13]
* fzd9a (128603620): frizzled-9 [K02842]
* fzd9b (128606966): frizzled-9b [K02842]
* fzd10 (128607363): frizzled-10 [K02842]
* lrp6 (128623538): low-density lipoprotein receptor-related protein 6 isoform X1 [K03068]
* gsk3bb (128601885): glycogen synthase kinase 3 beta, genome duplicate b [K03083; EC 2.7.11.26]
* gsk3ba (128608684): glycogen synthase kinase-3 beta isoform X1 [K03083; EC 2.7.11.26]
* skp1 (128622566): S-phase kinase-associated protein 1 [K03094]
* gbp (128613338): frequently rearranged in advanced T-cell lymphomas 2 [K03096]
* zgc:86598 (128600382): STKc_CK2_alpha domain-containing protein isoform X1 [K03097; EC 2.7.11.1]
* csnk2a1 (128609963): casein kinase II subunit alpha [K03097; EC 2.7.11.1]
* csnk2a2b (128611621): casein kinase II subunit alpha' isoform X1 [K03097; EC 2.7.11.1]
* csnk2a2a (128613465): casein kinase 2, alpha prime polypeptide a [K03097; EC 2.7.11.1]
* csnk2a4 (128625025): casein kinase II subunit alpha [K03097; EC 2.7.11.1]
* csnk2b (128616243): casein kinase II subunit beta isoform X1 [K03115]
* wnt1 (128619702): protein Wnt-1 [K03209]
* nkd2b (128599714): naked cuticle [K03213]
* nkd1 (128602851): naked cuticle [K03213]
* cxxc4 (128606175): CXXC-type zinc finger protein 4 [K03344]
* 128619564: CXXC-type zinc finger protein 4 [K03344]
* senp2 (128615863): sentrin-specific protease 2 isoform X1 [K03345; EC 3.4.22.68]
* cul1b (128599470): cullin-1b [K03347]
* cul1a (128623942): cullin-1a [K03347]
* fbxw11a (128617700): F-box and WD repeat domain-containing 11-A isoform X1 [K03362]
* fbxw11b (128620127): F-box and WD repeat domain-containing 11-B isoform X1 [K03362]
* rbx1 (128615623): E3 ubiquitin-protein ligase RBX1 [K03868; EC 2.3.2.32]
* 128622163: E3 ubiquitin-protein ligase RBX1-like isoform X1 [K03868; EC 2.3.2.32]
* 128623091: leucine-rich repeat-containing G protein-coupled receptor 5 [K04308]
* lgr4 (128602638): leucine-rich repeat-containing G protein-coupled receptor 4 [K04309]
* prkacaa (128600201): protein kinase, cAMP-dependent, catalytic, alpha, genome duplicate a isoform X1 [K04345; EC 2.7.11.11]
* prkacab (128601894): cAMP-dependent protein kinase catalytic subunit alpha isoform X1 [K04345; EC 2.7.11.11]
* prkacbb (128610406): protein kinase, cAMP-dependent, catalytic, beta b [K04345; EC 2.7.11.11]
* prkacba (128613629): protein kinase, cAMP-dependent, catalytic, beta a [K04345; EC 2.7.11.11]
* 128609962: protein phosphatase 3 catalytic subunit alpha isoform X1 [K04348; EC 3.1.3.16]
* ppp3cb (128617980): serine/threonine-protein phosphatase 2B catalytic subunit beta isoform isoform X1 [K04348; EC 3.1.3.16]
* ppp3ccb (128620791): protein phosphatase 3, catalytic subunit, gamma isozyme, b isoform X1 [K04348; EC 3.1.3.16]
* ppp3ca (128622099): serine/threonine-protein phosphatase 2B catalytic subunit alpha isoform [K04348; EC 3.1.3.16]
* ppp3cca (128625400): protein phosphatase 3, catalytic subunit, gamma isozyme, a isoform X1 [K04348; EC 3.1.3.16]
* myca (128599743): transcriptional regulator Myc-A [K04377]
* mycb (128609564): transcriptional regulator Myc-B [K04377]
* 128615330: axin-2-like [K04385]
* axin2 (128625340): axin-2 [K04385]
* 128617004: ras-related C3 botulinum toxin substrate 1-like [K04392]
* rac1b (128625438): ras-related C3 botulinum toxin substrate 1b isoform X1 [K04392]
* map3k7 (128619623): mitogen-activated protein kinase kinase kinase 7 isoform X1 [K04427; EC 2.7.11.25]
* mapk8a (128605628): mitogen-activated protein kinase 8 isoform X1 [K04440; EC 2.7.11.24]
* mapk8b (128616632): mitogen-activated protein kinase 8 isoform X1 [K04440; EC 2.7.11.24]
* mapk10 (128622154): mitogen-activated protein kinase 10 isoform X1 [K04440; EC 2.7.11.24]
* mapk9 (128622257): mitogen-activated protein kinase 9 isoform X1 [K04440; EC 2.7.11.24]
* nfatc1 (128600345): nuclear factor of activated T-cells, cytoplasmic 1 isoform X1 [K04446]
* 128623962: nuclear factor of activated T-cells, cytoplasmic 1-like isoform X1 [K04446]
* jun (128601161): transcription factor AP-1 [K04448]
* june (128603833): junE proto-oncogene, AP-1 transcription factor subunit [K04448]
* 128610446: transcription factor Jun-like [K04448]
* tp53 (128609972): cellular tumor antigen p53 [K04451]
* nlk1 (128601138): nemo-like kinase, type 1 [K04468; EC 2.7.11.24]
* nlk2 (128621643): serine/threonine-protein kinase NLK [K04468; EC 2.7.11.24]
* tcf7l1b (128607348): transcription factor 7-like 1-B [K04490]
* tcf7l2 (128617569): transcription factor 7-like 2 isoform X1 [K04491]
* lef1 (128606021): lymphoid enhancer-binding factor 1 isoform X1 [K04492]
* ctnnbip1 (128619250): beta-catenin-interacting protein 1 (inhibitor of beta-catenin and Tcf-4) [K04493]
* chd8 (128609512): chromodomain-helicase-DNA-binding protein 8 [K04494; EC 5.6.2.-]
* sox17 (128609884): transcription factor SOX-17 [K04495]
* 128611860: C-terminal-binding protein 1 isoform X1 [K04496; EC 1.1.1.428]
* 128611889: C-terminal-binding protein 1 [K04496; EC 1.1.1.428]
* ctbp2a (128612648): C-terminal-binding protein 2a isoform X1 [K04496; EC 1.1.1.428]
* tle3b (128602756): transducin-like enhancer protein 3-B isoform X1 [K04497]
* tle3a (128606718): transducin-like enhancer protein 3-A [K04497]
* tle2a (128614139): transducin-like enhancer protein 2a isoform X1 [K04497]
* tle2b (128614140): transducin-like enhancer protein 4 [K04497]
* crebbpa (128603019): CREB-binding protein isoform X1 [K04498; EC 2.3.1.48]
* ep300b (128615555): histone acetyltransferase p300 isoform X1 [K04498; EC 2.3.1.48]
* ep300a (128616552): histone acetyltransferase p300 isoform X1 [K04498; EC 2.3.1.48]
* crebbpb (128624929): CREB binding protein b isoform X1 [K04498; EC 2.3.1.48]
* ruvbl1 (128614951): ruvB-like 1 [K04499; EC 5.6.2.4]
* smad10b (128609803): mothers against decapentaplegic homolog 4 [K04501]
* smad10a (128615975): mothers against decapentaplegic homolog 4 [K04501]
* smad4a (128619991): mothers against decapentaplegic homolog 4a isoform X1 [K04501]
* smad4b (128625675): mothers against decapentaplegic homolog 4 isoform X1 [K04501]
* fosl1a (128611672): fos-related antigen 1a [K04502]
* ccnd1 (128614260): G1/S-specific cyclin-D1 [K04503]
* ppardb (128607878): peroxisome proliferator-activated receptor delta b [K04504]
* pparda (128625104): peroxisome proliferator-activated receptor delta [K04504]
* psen1 (128612875): presenilin-1 isoform X1 [K04505; EC 3.4.23.-]
* siah1 (128606682): E3 ubiquitin-protein ligase Siah1 isoform X1 [K04506; EC 2.3.2.27]
* cacybp (128609508): calcyclin binding protein [K04507]
* tbl1xr1b (128609705): F-box-like/WD repeat-containing protein TBL1XR1b [K04508]
* tbl1xr1a (128613301): F-box-like/WD repeat-containing protein TBL1XR1a [K04508]
* 128601754: vang-like [K04510]
* vangl1 (128609200): vang-like [K04510]
* vangl2 (128610368): vang-like [K04510]
* prickle3 (128607473): prickle [K04511]
* prickle2a (128607634): prickle [K04511]
* prickle1a (128618117): prickle [K04511]
* prickle2b (128624843): prickle [K04511]
* daam1b (128600871): disheveled-associated activator of morphogenesis 1b isoform X1 [K04512]
* daam2 (128612462): disheveled-associated activator of morphogenesis 2 isoform X1 [K04512]
* daam1a (128612509): disheveled-associated activator of morphogenesis 1 [K04512]
* rhocb (128608000): rho-related GTP-binding protein RhoA-D [K04513]
* rhoab (128608047): rho-related GTP-binding protein RhoA-B [K04513]
* rhoaa (128608335): rho-related GTP-binding protein RhoA-A [K04513]
* rhoca (128614524): ras homolog family member Ca [K04513]
* rhoac (128619107): rho-related GTP-binding protein RhoA-C [K04513]
* 128624840: transforming protein RhoA-like [K04513]
* camk2b1 (128599012): calcium/calmodulin-dependent protein kinase (CaM kinase) II beta 1 isoform X1 [K04515; EC 2.7.11.17]
* camk2d2 (128604118): calcium/calmodulin-dependent protein kinase type II delta 2 chain isoform X1 [K04515; EC 2.7.11.17]
* camk2g2 (128605908): calcium/calmodulin-dependent protein kinase type II subunit delta isoform X1 [K04515; EC 2.7.11.17]
* camk2d1 (128609903): calcium/calmodulin-dependent protein kinase type II delta 1 chain isoform X1 [K04515; EC 2.7.11.17]
* camk2g1 (128616562): calcium/calmodulin-dependent protein kinase (CaM kinase) II gamma 1 isoform X1 [K04515; EC 2.7.11.17]
* camk2b2 (128620648): calcium/calmodulin-dependent protein kinase type II subunit beta isoform X1 [K04515; EC 2.7.11.17]
* camk2a (128622169): calcium/calmodulin-dependent protein kinase type II subunit alpha isoform X1 [K04515; EC 2.7.11.17]
* celsr1b (128611585): cadherin EGF LAG seven-pass G-type receptor 1 isoform X1 [K04600]
* celsr1a (128623021): cadherin EGF LAG seven-pass G-type receptor 1 isoform X1 [K04600]
* celsr3 (128608055): cadherin EGF LAG seven-pass G-type receptor 3 [K04602]
* ror1 (128614450): inactive tyrosine-protein kinase transmembrane receptor ROR1 isoform X1 [K05122; EC 2.7.10.1]
* ror2 (128620900): tyrosine-protein kinase transmembrane receptor ROR2 isoform X1 [K05123; EC 2.7.10.1]
* ryk (128614884): tyrosine-protein kinase RYK isoform X1 [K05128; EC 2.7.10.1]
* plcb1l (128600874): 1-phosphatidylinositol 4,5-bisphosphate phosphodiesterase beta-1 isoform X1 [K05858; EC 3.1.4.11]
* 128601576: 1-phosphatidylinositol 4,5-bisphosphate phosphodiesterase beta-4-like isoform X1 [K05858; EC 3.1.4.11]
* plcb3 (128610148): 1-phosphatidylinositol 4,5-bisphosphate phosphodiesterase beta-3 isoform X1 [K05858; EC 3.1.4.11]
* 128612233: 1-phosphatidylinositol 4,5-bisphosphate phosphodiesterase beta-1 [K05858; EC 3.1.4.11]
* plcb4a (128612234): 1-phosphatidylinositol 4,5-bisphosphate phosphodiesterase beta-4 isoform X1 [K05858; EC 3.1.4.11]
* plcb2 (128612545): 1-phosphatidylinositol 4,5-bisphosphate phosphodiesterase beta-2 [K05858; EC 3.1.4.11]
* ppp3r1b (128601945): serine/threonine-protein phosphatase 2B regulatory subunit [K06268]
* ppp3r1a (128605273): serine/threonine-protein phosphatase 2B regulatory subunit [K06268]
* rac2 (128624788): ras-related C3 botulinum toxin substrate 2 [K07860]
* rac3a (128602649): ras-related C3 botulinum toxin substrate 3a isoform X1 [K07861]
* gpc4 (128611366): glypican 4 [K08110]
* lgr6 (128619066): leucine-rich repeat-containing G protein-coupled receptor 6 [K08399]
* csnk1a1 (128611052): casein kinase I isoform X1 [K08957; EC 2.7.11.1]
* csnk1e (128616918): casein kinase I isoform X1 [K08960; EC 2.7.11.1]
* ccnd2a (128611710): G1/S-specific cyclin-D2 [K10151]
* ccnd2b (128623310): G1/S-specific cyclin-D2 [K10151]
* ccnd3 (128624720): G1/S-specific cyclin-D3 [K10152]
* bambia (128617447): BMP and activin membrane-bound inhibitor [K10162]
* bambib (128624325): BMP and activin membrane-bound inhibitor [K10162]
* sirt1 (128605330): NAD-dependent protein deacetylase sirtuin-1 isoform X1 [K11411; EC 2.3.1.286]
* 128603925: E3 ubiquitin-protein ligase RNF43 isoform X1 [K15694; EC 2.3.2.27]
* znrf3 (128625466): E3 ubiquitin-protein ligase znrf3 [K16273; EC 2.3.2.27]
* sost (128617453): sclerostin [K16834]
* 128614834: nuclear factor of activated T-cells, cytoplasmic 2 isoform X1 [K17332]
* nfatc2a (128619082): nuclear factor of activated T-cells, cytoplasmic 2 isoform X1 [K17332]
* nfatc3a (128602640): nuclear factor of activated T-cells, cytoplasmic 3 [K17333]
* nfatc3b (128617876): nuclear factor of activated T-cells, cytoplasmic 3 isoform X1 [K17333]
* nfatc4 (128609863): nuclear factor of activated T-cells, cytoplasmic 4 [K17334]
* rock2a (128605104): rho-associated protein kinase 2 isoform X1 [K17388; EC 2.7.11.39]
* 128621366: rho-associated protein kinase 2 isoform X1 [K17388; EC 2.7.11.39]
* rspo1 (128612646): R-spondin 1 [K19471]
* serpinf1 (128622512): pigment epithelium-derived factor [K19614]
* invs (128599899): inversin [K19626]
* prkcba (128601966): protein kinase C, beta a isoform X1 [K19662; EC 2.7.11.13]
* prkcbb (128622033): protein kinase C beta type isoform X1 [K19662; EC 2.7.11.13]
* prkcg (128608413): protein kinase C gamma type [K19663; EC 2.7.11.13]
* notum1b (128613284): inactive palmitoleoyl-protein carboxylesterase notum1b [K19882; EC 3.1.1.98]
* notum2 (128616233): carboxylesterase notum2 [K19882; EC 3.1.1.98]
* ankrd6b (128619733): ankyrin repeat domain-containing protein 6b isoform X1 [K21435]
* ccn4a (128600397): cellular communication network factor 4a [K22471]
* ccn4b (128609925): cellular communication network factor 4b isoform X1 [K22471]
* rspo2 (128613135): R-spondin 2 [K23097]
* cby1 (128617068): protein chibby 1 [K23402]
* ctnnd2a (128599853): catenin delta-2 [K23491]
* ctnnd2b (128609604): catenin delta-2 [K23491]
* smad3a (128602863): mothers against decapentaplegic homolog 3a [K23605]
* smad3b (128606710): mothers against decapentaplegic homolog 3b [K23605]
* frzb (128608521): secreted frizzled-related protein 3 [K25481]
* ccdc88c (128613112): protein Daple [K25811]
* 128613739: protein APCDD1 [K25812]
* ccar2 (128620265): cell cycle and apoptosis regulator protein 2 isoform X1 [K25816]
* lzts2a (128605516): leucine zipper putative tumor suppressor 2 [K26471]
* lzts2b (128616917): leucine zipper putative tumor suppressor 2 [K26471]
* mcc (128603534): colorectal mutant cancer protein [K26734]
